Organism: Angiostrongylus costaricensis. Proteins placed by automatic annotation (unreviewed entries).

Member: 3-hydroxyisobutyrate dehydrogenase (EC 1.1.1.31). Genes: ACOC_LOCUS3558 (A0A158PFK6)
  3-hydroxy-2-methylpropanoate + NAD(+) = 2-methyl-3-oxopropanoate + NADH + H(+) [RHEA:17681]
Member: 3-hydroxyisobutyryl-CoA hydrolase (EC 3.1.2.4). Genes: ACOC_LOCUS2454 (A0A158PEV0)
  3-hydroxy-2-methylpropanoyl-CoA + H2O = 3-hydroxy-2-methylpropanoate + CoA + H(+) [RHEA:20888]

Pathway: L-valine degradation (amino-acid degradation) in Angiostrongylus costaricensis.
